Organism: Flavonifractor plautii 1_3_50AFAA. Proteins placed by automatic annotation (unreviewed entries).

Other members. Genes: lspA (HMPREF9460_00174, A0A096BEL2)

Pathway: lipoprotein biosynthesis (signal peptide cleavage) (protein modification) in Flavonifractor plautii 1_3_50AFAA.
